Glyoxylate and dicarboxylate metabolism - Campylobacter helveticus
KEGG pathway chv00630
Organism: Campylobacter helveticus (Prokaryotes > Bacteria > Campylobacterota > Campylobacter)
Genes are placed on KEGG's reference pathway by orthology. The organism may not use every step.
Class: Metabolism > Carbohydrate metabolism

Glyoxylate cycle (module M00012, partly present)
1) Acetyl-CoA + Oxaloacetate <=> Citrate. Citrate + CoA <=> Acetyl-CoA + H2O + Oxaloacetate (R00351, EC 2.3.3.1). Catalysed by citrate synthase: gltA (CHELV3228_0086).
2) Citrate <=> cis-Aconitate. Citrate <=> cis-Aconitate + H2O (R01325, EC 4.2.1.3). Catalysed by aconitate hydratase 2 / 2-methylisocitrate dehydratase: acnB (CHELV3228_0929).
3) cis-Aconitate <=> Isocitrate. Isocitrate <=> cis-Aconitate + H2O (R01900, EC 4.2.1.3). Catalysed by aconitate hydratase 2 / 2-methylisocitrate dehydratase: acnB.
4) Isocitrate => Glyoxylate. Reaction R00479. No gene is listed for this step.
5) Acetyl-CoA + Glyoxylate => (S)-Malate. Reaction R00472 or R00473 then R10612. No gene is listed for this step.
6) (S)-Malate <=> Oxaloacetate. (S)-Malate + NAD+ <=> Oxaloacetate + NADH + H+ (R00342, EC 1.1.1.37). Catalysed by malate dehydrogenase: mdh (CHELV3228_0908).

Further reactions
  Acetyl-CoA => Acetoacetyl-CoA. 2 Acetyl-CoA <=> CoA + Acetoacetyl-CoA (R00238, EC 2.3.1.9). Catalysed by acetyl-CoA C-acetyltransferase: CHELV3228_0233.
  2-Phosphoglycolate => Glycolate. 2-Phosphoglycolate + H2O <=> Glycolate + Orthophosphate (R01334, EC 3.1.3.18). Catalysed by phosphoglycolate phosphatase: CHELV3228_1718, CHELV3228_0853.
  Glycolate + Oxygen <=> Glyoxylate + Hydrogen peroxide (R00475, EC 1.1.3.15). Catalysed by glycolate dehydrogenase FAD-linked subunit: CHELV3228_0223; glycolate dehydrogenase iron-sulfur subunit: CHELV3228_1548.
  Glycine => L-Serine. 5,10-Methylenetetrahydrofolate + Glycine + H2O <=> Tetrahydrofolate + L-Serine (R00945, EC 2.1.2.1). Catalysed by glycine hydroxymethyltransferase: glyA (CHELV3228_0739).
  Formate <=> CO2. Formate + NAD+ <=> H+ + CO2 + NADH (R00519, EC 1.17.1.9). Catalysed by formate dehydrogenase major subunit: fdhA (CHELV3228_0140); formate dehydrogenase iron-sulfur subunit: fdhB (CHELV3228_0141); formate dehydrogenase subunit gamma: fdhC (CHELV3228_0142).
  Glycolate => Glyoxylate. Glycolate + Acceptor <=> Glyoxylate + Reduced acceptor (R00476, EC 1.1.99.14). Catalysed by glycolate dehydrogenase FAD-linked subunit: CHELV3228_0223; glycolate dehydrogenase iron-sulfur subunit: CHELV3228_1548.
  L-Glutamate => L-Glutamine. ATP + L-Glutamate + Ammonia <=> ADP + Orthophosphate + L-Glutamine (R00253, EC 6.3.1.2). Catalysed by glutamine synthetase: glnA (CHELV3228_1187).
  N-Formylderivatives => Formate. 10-Formyltetrahydrofolate + H2O <=> Formate + Tetrahydrofolate (R00944, EC 3.5.1.10). Catalysed by formyltetrahydrofolate deformylase: purU (CHELV3228_0943).

Compounds on the reference map, across all species
Oxygen; CO2; Ammonia; Pyruvate; Acetyl-CoA; L-Glutamate; 2-Oxoglutarate; Hydrogen peroxide; Acetate; Oxaloacetate; Glycine; Succinate; Glyoxylate; Formate; L-Glutamine; L-Serine; Succinyl-CoA; Propanoyl-CoA; Glycerone phosphate; Butanoyl-CoA; (S)-Malate; Citrate; Glycolate; Hydroxypyruvate; 3-Phospho-D-glycerate; Oxalate; D-Glycerate; Glycolaldehyde; Isocitrate; Oxalyl-CoA; Acetoacetyl-CoA; cis-Aconitate; meso-Tartaric acid; 2-Phospho-D-glycerate; (S)-Methylmalonyl-CoA; Formyl-CoA; Crotonoyl-CoA; Pentanoyl-CoA; (R,R)-Tartaric acid; Dihydroxyfumarate; 2-Phosphoglycolate; 4-Hydroxy-2-oxoglutarate; 2-Hydroxy-3-oxopropanoate; D-Ribulose 1,5-bisphosphate; (R)-Methylmalonyl-CoA; Ethylene glycol; Mesaconate; 3-Ethylmalate; 3-Oxalomalate; 3-Propylmalate; Formyl phosphate; 2-Hydroxy-3-oxoadipate; 2-Hydroxy-3-oxosuccinate; trans-2,3-Epoxysuccinate; (R)-3-Hydroxybutanoyl-CoA; L-threo-3-Methylaspartate; L-Malyl-CoA; L-erythro-3-Methylmalyl-CoA; 2-Methylfumaryl-CoA; N-Formylderivatives; (2S)-Ethylmalonyl-CoA; (2S)-Methylsuccinyl-CoA; (2R)-Ethylmalonyl-CoA; D-Ribulose 1-phosphate

Related pathways
  Glycolysis / Gluconeogenesis; Citrate cycle (TCA cycle); Pentose phosphate pathway; Fatty acid degradation; Purine metabolism; Alanine, aspartate and glutamate metabolism; Glycine, serine and threonine metabolism; Pyruvate metabolism; Carbon fixation by Calvin cycle; Vitamin B6 metabolism; Nitrogen metabolism
